AGORA2 Bifidobacterium scardovii JCM 12489: genome-scale metabolic model of Bifidobacterium scardovii JCM 12489 (version 2.01)
AGORA2 reconstructs the metabolism of human-associated microbes: drafts from KBase/ModelSEED refined with the DEMETER pipeline (Heinken et al. 2023, PMID 36658342).

The model has 1116 reactions, 1033 metabolites and 659 genes. Metabolites by compartment: cytosol 885, extracellular space 148.

Subsystems (reactions, genes):
- Exchange/demand reaction: 164, 112
- Transport, extracellular: 158, 122
- Glycerophospholipid metabolism: 114, 15
- Fatty acid synthesis: 110, 7
- Cell wall biosynthesis: 37, 19
- Nucleotide interconversion: 36, 27
- Starch and sucrose metabolism: 24, 31
- Glycolysis/gluconeogenesis: 23, 22
- Valine, leucine, and isoleucine metabolism: 21, 12
- Arginine and proline metabolism: 21, 28
- Methionine and cysteine metabolism: 20, 22
- Folate metabolism: 20, 13
- Pentose phosphate pathway: 19, 19
- Peptide metabolism: 18, 3
- Glycine, serine, alanine, and threonine metabolism: 17, 19
- Pyruvate metabolism: 15, 17
- Histidine metabolism: 14, 16
- Terpenoid backbone biosynthesis: 14, 8
- Aminosugar metabolism: 13, 18
- Citric acid cycle: 13, 7
- NAD metabolism: 13, 11
- Purine synthesis: 11, 11
- Phenylalanine metabolism: 11, 13
- Fructose and mannose metabolism: 11, 17
- Tryptophan metabolism: 10, 6
- Lysine metabolism: 10, 9
- Pyrimidine synthesis: 10, 18
- CoA synthesis: 9, 7
- Propanoate metabolism: 8, 12
- Pentose and glucuronate interconversions: 8, 13
- Vitamin B12 metabolism: 8, 3
- Alanine and aspartate metabolism: 8, 15
- Plant polysaccharide degradation: 8, 26
- Galactose metabolism: 7, 18
- Thiamine metabolism: 7, 12
- Tyrosine metabolism: 6, 17
- Vitamin B6 metabolism: 6, 5
- Urea cycle: 6, 5
- Purine catabolism: 5, 10
- Reactions with no subsystem: 5, 8
- Pyrimidine catabolism: 5, 4
- Glyoxylate and dicarboxylate metabolism: 5, 6
- Glutamate metabolism: 5, 8
- Glutathione metabolism: 4, 4
- Nucleotide salvage pathway: 4, 3
- Cholesterol metabolism: 4, 2
- Vitamin B2 metabolism: 4, 5
- Sulfur metabolism: 4, 4
- Beta-alanine metabolism: 3, 2
- Ubiquinone and other terpenoid-quinone biosynthesis: 3, 2
- Lipopolysaccharide biosynthesis: 3, 4
- Inositol phosphate metabolism: 3, 1
- Unassigned: 3, 3
- Aminobenzoate degradation: 2, 2
- Fatty acid oxidation: 2, 0
- Nucleotide sugar metabolism: 2, 3
- Methane metabolism: 1, 1
- Butanoate metabolism: 1, 1
- Phosphonate and phosphinate metabolism: 1, 1
- Biotin metabolism: 1, 1
- Benzoate degradation: 1, 2
- Heme synthesis: 1, 1
- N-glycan degradation: 1, 0
- Ascorbate and aldarate metabolism: 1, 2
- tRNA Charging: 1, 1
- Tetrahydrobiopterin metabolism: 1, 1
- Miscellaneous: 1, 1
- N-glycan metabolism: 1, 0
- O-glycan degradation: 1, 12
- Aminophosphonate metabolism: 1, 1
- Oxidative phosphorylation: 1, 1
- Vitamin A metabolism: 1, 2
- Lipoate metabolism: 1, 1
- Selenoamino acid metabolism: 1, 1
- Steroid metabolism: 1, 1
- ROS detoxification: 1, 1
- Others: 1, 1
- Bile acid synthesis: 1, 2

Biomass reaction biomass469: 0.0030965 10-Formyltetrahydrofolate + 0.0030965 2-Demethylmenaquinone 8 + 0.0030965 5-Methyltetrahydrofolate + 0.0030965 acyl carrier protein + 0.025011 Peptidoglycan polymer (n subunits) + 0.0030965 Adenosylcobalamin + 0.42793 L-alanine + 0.0030965 S-Adenosyl-L-methionine + 0.2467 L-arginine + 0.20083 L-asparagine + 0.20083 L-aspartate + 40.1102 ATP + 0.0030965 calcium(2+) + 0.0030965 Chloride + 0.010648 cardiolipin (tetraoctadecanoyl, n-C18:0) + 0.010648 cardiolipin (14-methyl-hexadecanoyl, anteiso-C17) + 0.010648 cardiolipin (15-methyl-hexadecanoyl, iso-C17) + 0.0030965 Coenzyme A + 0.0030965 Co2+ + 0.084104 CTP + 0.0030965 Cu2+ + 0.076146 L-cysteine + 0.01133 dATP + 0.020707 dCTP + 0.020707 dGTP + DNA replication + 0.01133 dTTP + 0.0030965 Flavin adenine dinucleotide oxidized + 0.0030965 Fe2+ + 0.0030965 Fe3+ + 0.21909 L-glutamine + 0.21909 L-glutamate + 0.50987 Glycine + 0.001806 glycerol teichoic acid (n=45), linked, unsubstituted + 0.001806 glycerol teichoic acid (n=45), linked, D-ala substituted + 0.001806 glycerol teichoic acid (n=45), linked, glucose substituted + 0.0030965 Reduced glutathione + 0.13541 GTP + 35.5403 Water + 0.079264 L-histidine + 0.2418 L-isoleucine + 0.0030965 potassium + 0.37539 L-leucine + 0.28544 L-lysine + 0.1278 L-methionine + 0.0030965 magnesium + 0.0030965 Mn2+ + 0.0030965 Menaquinone 8 + 0.0030965 Nicotinamide adenine dinucleotide + 0.0030965 Nicotinamide adenine dinucleotide phosphate + 0.010648 phosphatidylethanolamine (dioctadecanoyl, n-C18:0) + 0.010648 Phosphatidylethanolamine (14-methyl-hexadecanoyl, anteiso-C17) + 0.010648 Phosphatidylethanolamine (15-methyl-hexadecanoyl, iso-C17) + 0.010648 Phosphatidylglycerol (dioctadecanoyl, n-C18:0) + 0.010648 Phosphatidylglycerol (14-methyl-hexadecanoyl, anteiso-C17) + 0.010648 Phosphatidylglycerol (15-methyl-hexadecanoyl, iso-C17) + 0.15452 L-phenylalanine + 0.0030965 Protoheme + 0.18435 L-proline + Protein biosynthesis + 0.0030965 Putrescine + 0.0030965 Pyridoxal 5-phosphate + 0.0030965 Ubiquinone-8 + 0.0030965 Riboflavin + RNA transcription + 0.17946 L-serine + 0.0030965 Siroheme + 0.0030965 sulfate + 0.0030965 Spermidine + 0.001885 minor teichoic acid (acetylgalactosamine glucose phosphate, n=30) + 0.0030965 5,6,7,8-Tetrahydrofolate + 0.0030965 Thiamine diphosphate + 0.21107 L-threonine + 0.047202 L-tryptophan + 0.12068 L-tyrosine + 0.025011 Undecaprenyl diphosphate + 0.090832 UTP + 0.35223 L-valine + 0.0030965 Zinc => 0.025011 Peptidoglycan polymer (n-1 subunits) + 40 ADP + 0.0030965 apoprotein + Produced biomass + 0.0030965 Cobinamide + 0.0030965 5,6-Dimethylbenzimidazole + 40 proton + 39.9969 hydrogenphosphate + 0.48459 Diphosphate